Pyridoxine 5'-phosphate biosynthesis in Streptomyces cupreus

Class: Cofactor biosynthesis. Proteins placed by automatic annotation (unreviewed entries).

Sub-pathway: pyridoxine 5'-phosphate from D-erythrose 4-phosphate
Step 3 of 5: phosphoserine transaminase (EC 2.6.1.52). Genes: serC (H4N64_23915, A0A7X1MBA6)
  O-phospho-L-serine + 2-oxoglutarate = 3-phosphooxypyruvate + L-glutamate [RHEA:14329]
  4-(phosphooxy)-L-threonine + 2-oxoglutarate = (R)-3-hydroxy-2-oxo-4-phosphooxybutanoate + L-glutamate [RHEA:16573]
